Protein translocation > peroxisome > importomer translocation system > receptor export system
Marchantia polymorpha, MapMan bin assignment (PLAZA 5.0)

Identifier: 23.4.1.5
Parent bin: Protein translocation > peroxisome > importomer translocation system
Child terms with annotated genes: Protein translocation > peroxisome > importomer translocation system > receptor export system > Pex1-Pex6 subcomplex (2); Protein translocation > peroxisome > importomer translocation system > receptor export system > PEX1-PEX6 membrane anchor component PEX26 (1)

Protein translocation > peroxisome > importomer translocation system > receptor export system > Pex1-Pex6 subcomplex (2):
Mapoly0037s0036 Mapoly0173s0010

Protein translocation > peroxisome > importomer translocation system > receptor export system > PEX1-PEX6 membrane anchor component PEX26 (1):
- Mapoly0082s0059
